L-methionine biosynthesis via salvage pathway in Paenibacillus graminis

Class: Amino-acid biosynthesis. Proteins placed by automatic annotation (unreviewed entries).

Sub-pathway: S-methyl-5-thio-alpha-D-ribose 1-phosphate from S-methyl-5'-thioadenosine (hydrolase route)
Step 1 of 2: adenosylhomocysteine nucleosidase (EC 3.2.2.9); methylthioadenosine nucleosidase (EC 3.2.2.16). Genes: mtnN (PGRAT_07090, A0A089NEL7)
  S-methyl-5'-thioadenosine + H2O = 5-(methylsulfanyl)-D-ribose + adenine [RHEA:13617]
  S-adenosyl-L-homocysteine + H2O = S-(5-deoxy-D-ribos-5-yl)-L-homocysteine + adenine [RHEA:17805]
  5'-deoxyadenosine + H2O = 5-deoxy-D-ribose + adenine [RHEA:29859]

Not placed at a step:
Other members. Genes: PGRAT_13305 (A0A089NHF7)
